# RNA processing > RNA modification > adenosine deamination > TAD2-TAD3 tRNA adenosine deaminase complex > component TAD2

Organism: Triticum turgidum
Source: MapMan bin assignment (PLAZA 5.0)

Genes assigned to this bin (2):
- TRITD4Bv1G110730
- TRITD4Av1G064940

Identifier: 16.5.1.2.1
Parent bin: RNA processing > RNA modification > adenosine deamination > TAD2-TAD3 tRNA adenosine deaminase complex
